Selenocysteinyl-tRNA(Sec) biosynthesis in Edaphosphingomonas fennica

Class: Aminoacyl-tRNA biosynthesis. Proteins placed by automatic annotation (unreviewed entries).

Sub-pathway: L-seryl-tRNA(Sec) from L-serine and tRNA(Sec)
Step 1 of 1: serine--tRNA ligase (EC 6.1.1.11). Genes: serS (CV103_18605, A0A2T4HMM3)
  tRNA(Ser) + L-serine + ATP = L-seryl-tRNA(Ser) + AMP + diphosphate + H(+) [RHEA:12292]
  tRNA(Sec) + L-serine + ATP = L-seryl-tRNA(Sec) + AMP + diphosphate + H(+) [RHEA:42580]
